# Arginine biosynthesis - Chitinibacter fontanus
KEGG pathway cfon00220
Organism: Chitinibacter fontanus (Prokaryotes > Bacteria > Betaproteobacteria > Chitinibacter)
Genes are placed on KEGG's reference pathway by orthology. The organism may not use every step.
Only part of this genome's gene assignments is listed here.
Class: Metabolism > Amino acid metabolism

Ornithine-ammonia cycle (module M00978, partly present):
(1) Ammonia => L-Glutamine. ATP + L-Glutamate + Ammonia <=> ADP + Orthophosphate + L-Glutamine (R00253, EC 6.3.1.2). Catalysed by glutamine synthetase: glnA (HZU75_01035).
(2) L-Glutamine => Carbamoyl phosphate. 2 ATP + L-Glutamine + HCO3- + H2O <=> 2 ADP + Orthophosphate + L-Glutamate + Carbamoyl phosphate (R00575, EC 6.3.5.5). Catalysed by carbamoyl-phosphate synthase large subunit: carB (HZU75_11430); carbamoyl-phosphate synthase small subunit: carA (HZU75_11420).
(3) Carbamoyl phosphate => L-Citrulline. Carbamoyl phosphate + L-Ornithine <=> Orthophosphate + L-Citrulline (R01398, EC 2.1.3.3). Catalysed by ornithine carbamoyltransferase: argF (HZU75_13575).
(4) L-Citrulline => N-(L-Arginino)succinate. Reaction R01954.
(5) N-(L-Arginino)succinate => L-Arginine. N-(L-Arginino)succinate <=> Fumarate + L-Arginine (R01086, EC 4.3.2.1). Catalysed by argininosuccinate lyase: argH (HZU75_09380).
(6) L-Arginine => CO2 + Ammonia. Reaction R13308.

Ornithine biosynthesis, glutamate => ornithine (module M00028, partly present):
(1) L-Glutamate => N-Acetyl-L-glutamate. Acetyl-CoA + L-Glutamate <=> CoA + N-Acetyl-L-glutamate (R00259, EC 2.3.1.1). Catalysed by glutamate N-acetyltransferase / amino-acid N-acetyltransferase: argJ (HZU75_13145); amino-acid N-acetyltransferase: argA (HZU75_09990); N-acetylglutamate synthase: HZU75_10045.
(2) N-Acetyl-L-glutamate => N-Acetyl-L-glutamate 5-phosphate. ATP + N-Acetyl-L-glutamate <=> ADP + N-Acetyl-L-glutamate 5-phosphate (R02649, EC 2.7.2.8). Catalysed by acetylglutamate kinase: argB (HZU75_05715).
(3) N-Acetyl-L-glutamate 5-phosphate => N-Acetyl-L-glutamate 5-semialdehyde. Reaction R03443.
(4) N-Acetyl-L-glutamate 5-semialdehyde => N-Acetylornithine. Reaction R02283.
(5) N-Acetylornithine <=> L-Ornithine. N-Acetylornithine + L-Glutamate <=> L-Ornithine + N-Acetyl-L-glutamate (R02282, EC 2.3.1.35). Catalysed by glutamate N-acetyltransferase / amino-acid N-acetyltransferase: argJ.

Further reactions:
- L-Glutamine => Ammonia. L-Glutamine + H2O <=> L-Glutamate + Ammonia (R00256, EC 6.3.5.5). Catalysed by carbamoyl-phosphate synthase large subunit: carB; carbamoyl-phosphate synthase small subunit: carA.
- 2-Oxoglutarate => L-Glutamate. L-Alanine + 2-Oxoglutarate <=> Pyruvate + L-Glutamate (R00258, EC 2.6.1.2). Catalysed by alanine-synthesizing transaminase: HZU75_13040.
